Pentose and glucuronate interconversions - Pseudomonas defluvii
KEGG pathway pdeu00040
Organism: Pseudomonas defluvii (Prokaryotes > Bacteria > other Gammaproteobacteria > Pseudomonas)
Derived from the reference map by orthology, which does not show that the pathway is active here.
Only part of this genome's gene assignments is listed here.
Class: Metabolism > Carbohydrate metabolism

## Reactions
D-Glucose 1-phosphate => UDP-glucose. UTP + D-Glucose 1-phosphate <=> Diphosphate + UDP-glucose (R00289, EC 2.7.7.9). Catalysed by UTP--glucose-1-phosphate uridylyltransferase: galU (QEP73_18830).
D-Ribulose 5-phosphate <=> D-Xylulose 5-phosphate (R01529, EC 5.1.3.1). Catalysed by ribulose-phosphate 3-epimerase: rpe (QEP73_02720).
